CTP biosynthesis via salvage pathway in Corythaixoides concolor

Class: Pyrimidine metabolism. Proteins placed by automatic annotation (unreviewed entries).

Sub-pathway: CTP from cytidine
Step 1 of 3: uridine/cytidine kinase (EC 2.7.1.48). Genes: Uck1 (CORCON_R09075, A0A7L0EXN2), Uck2 (CORCON_R03558, A0A7L0FHZ5)
  uridine + ATP = UMP + ADP + H(+) [RHEA:16825]
  cytidine + ATP = CMP + ADP + H(+) [RHEA:24674]
Step 1 of 3: uridine/cytidine kinase (EC 2.7.1.48). Genes: Uckl1_0 (CORCON_R01422, A0A7L0F5I7), Uckl1_1 (CORCON_R14736, A0A7L0G150)
  cytidine + ATP = CMP + ADP + H(+) [RHEA:24674]
  uridine + ATP = UMP + ADP + H(+) [RHEA:16825]
